Organism: Ketobacter alkanivorans. Proteins placed by automatic annotation (unreviewed entries).

Sub-pathway: L-glutamate from L-proline
Step 2 of 2: L-glutamate gamma-semialdehyde dehydrogenase (EC 1.2.1.88); proline dehydrogenase (EC 1.5.5.2). Genes: Kalk_13805 (A0A2K9LMG4)
  L-glutamate 5-semialdehyde + NAD(+) + H2O = L-glutamate + NADH + 2 H(+) [RHEA:30235]
  L-proline + a quinone = (S)-1-pyrroline-5-carboxylate + a quinol + H(+) [RHEA:23784]

Pathway: L-proline degradation into L-glutamate (amino-acid degradation) in Ketobacter alkanivorans.
